# Cadherin signaling - Bombus vosnesenskii (yellow-faced bumblebee)
KEGG pathway bvk04519
Organism: Bombus vosnesenskii (yellow-faced bumblebee) (Eukaryotes > Animals > Insects > Hymenoptera)
Genes are placed on KEGG's reference pathway by orthology. The organism may not use every step.

[Interactions and regulation (reference wiring, genes placed by orthology)]
* The complex of Abi + HSPC300 + Hem + Sra-1 activates Arpc5 group (Arpc5, Arpc4, Arpc3A, Arpc1, Arp3, Arp2, Arpc2).
* Arpc5 group activates Arp1 group (Arp1, 117235959 [ACTB_G1], 117235960 [ACTB_G1], 117235961 [ACTB_G1], 117238852 [ACTB_G1]).
* wg group (wg, Wnt2, Wnt10, 117233803 [WNT4], 117243518 [WNT5], 117235048 [WNT6], 117239160 [WNT11]) activates the complex of arr + fz2/fz.
* The complex of arr + fz2/fz activates dsh.
* dsh inhibits the complex of 117234091 [GSK3B] + Axn + 117240889 [APC].
* p120ctn activates Vav.
* p120ctn inhibits Rho1.
* Vav activates 117230940 [CDC42] and Mtl/Rac1/117235702 [RAC1].
* Rho1 activates 117239017 [ROCK1].
* 117239017 [ROCK1] indirectly activates IKKbeta.
* IKKbeta activates cact by phosphorylation.
* cact dissociates from Rel.
* 117237943 [CTNNB1] indirectly activates 117237943 [CTNNB1].
* 117237943 [CTNNB1] dissociates from alpha-Cat.
* 117237943 [CTNNB1] activates 117236936 [EP300].
* alpha-Cat inhibits IKKbeta.
* 117234091 [GSK3B] inhibits 117237943 [CTNNB1] by phosphorylation.
* Axn activates the complex of 117234091 [GSK3B] + 117240889 [APC] + CkIalpha.
* p120ctn activates RhoGAPp190.
* RhoGAPp190 inhibits Rho1.
* 117237943 [CTNNB1] binds alpha-Cat.
* alpha-Cat binds jub, Arp1 group and cno group (cno, pyd, Vinc, Actn).
* alpha-Cat activates the complex of kibra + Mer.
* jub indirectly activates the complex of scalloped + yki.
* jub inhibits the complex of wts + mats.
* The complex of wts + mats inhibits the complex of scalloped + yki by phosphorylation.
* cno group binds Arp1 group.
* kibra activates the complex of wts + mats.
* Mer activates the complex of 117231064 [SAV1] + hpo.
* The complex of 117231064 [SAV1] + hpo activates wts by phosphorylation.
* Tao activates lic by phosphorylation.
* lic activates 117232844 [P38] by phosphorylation.
* 117232844 [P38] activates Tao.
* Egfr indirectly activates Ras64B/Ras85D/117231760 [MRAS].
* Dsor1 activates rl by phosphorylation.
* The complex of Abi + HSPC300 + Hem + Sra-1 activates Arpc5 group.
* Arp1 group indirectly activates Grd group (Grd, Rdl, Lcch3, 117239059 [GABRA]).
* Lap1 inhibits 117233693 [SHOC2]/117235007 [SHOC2].
* 117233693 [SHOC2]/117235007 [SHOC2] activates Ras64B/Ras85D/117231760 [MRAS].
* Cad99C binds the complex of Lhfpl/117231603 [LHFPL]/117237685 [LHFPL] + 117237155 [TMIE] + 117234683 [TMC]/117236155 [TMC] + Cib2.
* Sans/117236898 [USH1C] binds Myo31DF group (Myo31DF, Myo61F, ck, 117237336 [MYO1], 117242653 [MYO1]).
* wg group activates the complex of arr + fz2/fz.
* The complex of arr + fz2/fz indirectly activates 117237943 [CTNNB1].
* 117237943 [CTNNB1] activates 117236936 [EP300].
* ds binds ft.
* ft binds 117231223 [AMOTL], 117231528 [MPP5] and 117242197 [RERE].
* stan binds the complex of stan + Vang.
* kug binds 117242197 [RERE], Abi group (Abi, Hem, Sra-1, HSPC300) and ena.
* Vang activates 117233761 [PRICKLE].
* 117243518 [WNT5]/117239160 [WNT11] activates the complex of stan + fz2/fz.
* The complex of stan + fz2/fz activates the complex of dsh + dgo.
* The complex of dsh + dgo activates DAAM.
* The complex of dsh + dgo indirectly activates Mtl/Rac1/117235702 [RAC1].
* DAAM dissociates from Rho1.
* Rho1 indirectly activates bsk.
* Mtl/Rac1/117235702 [RAC1] indirectly activates bsk.

[Genes]
* p120ctn (117242242): catenin delta-2 isoform X1 [K23491]
* Vav (117232642): protein vav isoform X1 [K05730]
* 117230940: cdc42 homolog [K04393]
* Mtl (117232371): ras-related C3 botulinum toxin substrate 1 [K04392]
* 117235702: ras-like GTP-binding protein RhoL [K04392]
* Rac1 (117239168): ras-related protein Rac1 [K04392]
* Rho1 (117239208): ras-like GTP-binding protein Rho1 isoform X1 [K04513]
* 117239017: rho-associated protein kinase 2 isoform X1 [K04514; EC 2.7.11.39]
* 117237943: armadillo segment polarity protein isoform X1 [K02105]
* 117233803: protein Wnt-1-like [K00408]
* 117243518: protein Wnt-5b-like isoform X1 [K00444]
* 117235048: protein Wnt-6-like isoform X1 [K00445]
* Wnt2 (117232507): protein Wnt-7b isoform X1 [K00572]
* Wnt10 (117235066): protein Wnt-10b [K01357]
* 117239160: protein Wnt-11b-2-like isoform X1 [K01384]
* wg (117237761): protein Wnt-1 [K03209]
* fz2 (117234416): frizzled-2-like [K02375]
* fz (117237508): frizzled-7-B [K02432]
* arr (117239124): low-density lipoprotein receptor-related protein 6 [K03068]
* dsh (117231786): segment polarity protein dishevelled homolog DVL-3 isoform X1 [K02353]
* 117234091: protein kinase shaggy-like isoform X1 [K03083; EC 2.7.11.26]
* Axn (117231235): axin isoform X1 [K02157]
* 117240889: uncharacterized protein LOC117240889 isoform X1 [K02085]
* 117236936: histone acetyltransferase p300 isoform X1 [K04498; EC 2.3.1.48]
* alpha-Cat (117240187): catenin alpha isoform X1 [K05691]
* IKKbeta (117237830): inhibitor of nuclear factor kappa-B kinase subunit beta-like [K07209; EC 2.7.11.10]
* cact (117238112): NF-kappa-B inhibitor cactus [K04734]
* Rel (117232136): nuclear factor NF-kappa-B p100 subunit isoform X1 [K02580]
* kibra (117231220): protein kibra isoform X1 [K16685]
* Mer (117242604): merlin isoform X1 [K16684]
* mats (117241623): MOB kinase activator-like 1 [K06685]
* wts (117232065): serine/threonine-protein kinase Warts [K08791; EC 2.7.11.1]
* hpo (117232129): serine/threonine-protein kinase 3 isoform X1 [K04412]
* 117231064: scaffold protein salvador-like isoform X1 [K16686]
* yki (117232256): transcriptional coactivator YAP1 [K16687]
* scalloped (117240582): transcriptional enhancer factor TEF-1 isoform X1 [K09448]
* jub (117231634): LIM domain-containing protein jub [K16682]
* 117235959: actin, clone 205-like [K05692]
* 117235960: actin, clone 205-like [K05692]
* 117235961: actin, muscle [K05692]
* 117238852: actin, clone 403-like [K05692]
* Arp1 (117242144): actin-5C [K05692]
* cno (117235396): uncharacterized protein LOC117235396 isoform X1 [K05702]
* pyd (117232485): tight junction protein ZO-1 isoform X1 [K05701]
* Vinc (117230649): vinculin isoform X1 [K05700]
* Actn (117237385): alpha-actinin, sarcomeric isoform X1 [K05699]
* RhoGAPp190 (117237050): rho GTPase-activating protein 190 isoform X1 [K05732]
* Egfr (117233351): epidermal growth factor receptor isoform X1 [K04361; EC 2.7.10.1]
* Cad96Ca (117237037): tyrosine kinase receptor Cad96Ca-like [K04362; EC 2.7.10.1]
* Ras85D (117237705): ras-like protein 1 [K07827]
* 117231760: ras-related protein M-Ras-like [K07831]
* Ras64B (117236480): ras-like protein 2 isoform X1 [K07830]
* Dsor1 (117236396): dual specificity mitogen-activated protein kinase kinase dSOR1 [K04368; EC 2.7.12.2]
* rl (117235423): mitogen-activated protein kinase 1 [K04371; EC 2.7.11.24]
* Lap1 (117242241): protein lap1-like isoform X1 [K12796]
* 117233693: leucine-rich repeat protein soc-2 homolog [K19613]
* 117235007: leucine-rich repeat protein soc-2-like [K19613]
* 14-3-3zeta (117234426): 14-3-3 protein zeta isoform X1 [K16197]
* 14-3-3epsilon (117232776): 14-3-3 protein epsilon [K06630]
* Hem (117230567): membrane-associated protein Hem [K05750]
* Abi (117235274): abl interactor 2 isoform X1 [K05751]
* Sra-1 (117234238): cytoplasmic FMR1-interacting protein [K05749]
* HSPC300 (117231444): probable protein BRICK1-B isoform X1 [K05752]
* Arp2 (117239548): actin-related protein 2 isoform X1 [K17260]
* Arp3 (117236142): actin-related protein 3 [K18584]
* Arpc1 (117236184): actin-related protein 2/3 complex subunit 1A-A isoform X1 [K05757]
* Arpc2 (117237154): probable actin-related protein 2/3 complex subunit 2 [K05758]
* Arpc3A (117232056): actin-related protein 2/3 complex subunit 3 [K05756]
* Arpc4 (117237436): actin-related protein 2/3 complex subunit 4 [K05755]
* Arpc5 (117235940): actin-related protein 2/3 complex subunit 5-C [K05754]
* Fak (117238020): uncharacterized protein LOC117238020 isoform X1 [K05725; EC 2.7.10.2]
* CkIalpha (117230515): casein kinase I [K08957; EC 2.7.11.1]
* kuz (117230491): disintegrin and metalloproteinase domain-containing protein 10 isoform X1 [K06704; EC 3.4.24.81]
* 117230827: disintegrin and metalloproteinase domain-containing protein 10-like [K06704; EC 3.4.24.81]
* 117235321: disintegrin and metalloproteinase domain-containing protein 10-like [K06704; EC 3.4.24.81]
* Psn (117237162): presenilin-1 isoform X1 [K04505; EC 3.4.23.-]
* pen-2 (117241915): gamma-secretase subunit pen-2 [K06170]
* Nct (117241852): nicastrin isoform X1 [K06171]
* aph-1 (117231949): gamma-secretase subunit Aph-1 [K06172]
* 117234055: serine/threonine-protein phosphatase PP1-beta catalytic subunit isoform X1 [K06269; EC 3.1.3.16]
* 117236858: serine/threonine-protein phosphatase alpha-2 isoform [K06269; EC 3.1.3.16]
* dnt (117234542): tyrosine-protein kinase Drl-like [K05128; EC 2.7.10.1]
* 117234634: tyrosine-protein kinase Drl isoform X1 [K05128; EC 2.7.10.1]
* Tao (117241946): serine/threonine-protein kinase Tao [K04429; EC 2.7.11.1]
* lic (117233150): dual specificity mitogen-activated protein kinase kinase 6 isoform X1 [K04432; EC 2.7.12.2]
* 117232844: mitogen-activated protein kinase p38b-like isoform X1 [K04441; EC 2.7.11.24]
* Grd (117234385): gamma-aminobutyric acid receptor alpha-like [K05175]
* 117239059: gamma-aminobutyric acid receptor alpha-like [K05175]
* Rdl (117235095): gamma-aminobutyric acid receptor subunit beta isoform X1 [K05181]
* Lcch3 (117239043): gamma-aminobutyric acid receptor subunit beta-like [K05181]
* Cad99C (117230454): cadherin-99C isoform X1 [K16500]
* 117236898: uncharacterized protein LOC117236898 [K21877]
* Sans (117241844): Usher syndrome type-1G protein homolog isoform X1 [K21878]
* ck (117230944): myosin-VIIa isoform X1 [K10359]
* Myo31DF (117231118): unconventional myosin ID [K10356]
* Myo61F (117235493): unconventional myosin IC isoform X1 [K10356]
* 117237336: unconventional myosin-XIX-like isoform X1 [K10356]
* 117242653: unconventional myosin-If-like isoform X1 [K10356]
* 117231603: LHFPL tetraspan subfamily member 2a protein [K23893]
* Lhfpl (117232581): LHFPL tetraspan subfamily member 5 protein [K23893]
* 117237685: LHFPL tetraspan subfamily member 6 protein-like isoform X1 [K23893]
* 117237155: uncharacterized protein LOC117237155 isoform X1 [K23907]
* 117234683: transmembrane channel-like protein 7 [K21988]
* 117236155: transmembrane channel-like protein 3 [K21988]
* Cib2 (117237168): calcium and integrin-binding family member 3 [K23837]
* ds (117238064): protein dachsous [K16507]
* ft (117236758): cadherin-related tumor suppressor [K16669]
* 117231223: angiomotin-like protein 1 isoform X1 [K06104]
* 117231528: uncharacterized protein LOC117231528 [K06091]
* 117242197: arginine-glutamic acid dipeptide repeats protein-like isoform X1 [K05628]
* kug (117230477): fat-like cadherin-related tumor suppressor homolog isoform X1 [K16506]
* ena (117234309): protein enabled isoform X1 [K05746]
* stan (117241786): protocadherin-like wing polarity protein stan isoform X1 [K04600]
* Vang (117237849): vang-like protein 2 [K04510]
* 117233761: prickle planar cell polarity protein 3-like isoform X1 [K04511]
* dgo (117241683): ankyrin repeat domain-containing protein 6 isoform X1 [K21435]
* DAAM (117243533): disheveled-associated activator of morphogenesis 1 isoform X1 [K04512]
* bsk (117237534): stress-activated protein kinase JNK isoform X1 [K04440; EC 2.7.11.24]
